Organism: Beta vulgaris subsp. vulgaris
Source: MapMan bin assignment (MapMan store resource 534)

Genes assigned to this bin (2):
- bv3_066670_zxwn
- bv3_066260_pfys

MapMan bin: Photosynthesis > photophosphorylation > photosystem II > photosynthetic acclimation > non-photochemical quenching (NPQ) > qE/qZ-type quenching > regulatory protein (NPQ6)
Identifier: 1.1.1.5.3.1.7
Parent bin: Photosynthesis > photophosphorylation > photosystem II > photosynthetic acclimation > non-photochemical quenching (NPQ) > qE/qZ-type quenching
